Organism: Fundidesulfovibrio magnetotacticus. Proteins placed by automatic annotation (unreviewed entries).

Sub-pathway: menaquinol from 1,4-dihydroxy-2-naphthoate
Step 2 of 2: demethylmenaquinone methyltransferase (EC 2.1.1.163). Genes: menG_2 (NNJEOMEG_01438, A0A6V8LPF1), menG_1 (NNJEOMEG_00211, A0A6V8LRH9)
  a 2-demethylmenaquinol + S-adenosyl-L-methionine = a menaquinol + S-adenosyl-L-homocysteine + H(+) [RHEA:42640]

Not placed at a step:
Member: futalosine hydrolase (EC 3.2.2.26). Genes: mqnB (NNJEOMEG_00214, A0A6V8LQI3)
  futalosine + H2O = dehypoxanthine futalosine + hypoxanthine [RHEA:25904]
Member: aminodeoxyfutalosine synthase (EC 2.5.1.120). Genes: mqnE (NNJEOMEG_03759, A0A6V8M1R8)
  3-[(1-carboxyvinyl)-oxy]benzoate + S-adenosyl-L-methionine + H2O = 6-amino-6-deoxyfutalosine + hydrogencarbonate + L-methionine + H(+) [RHEA:33075]
Member: cyclic dehypoxanthinyl futalosine synthase (EC 1.21.98.1). Genes: mqnC (NNJEOMEG_03760, A0A6V8M235)
  dehypoxanthine futalosine + S-adenosyl-L-methionine = cyclic dehypoxanthinylfutalosinate + 5'-deoxyadenosine + L-methionine + H(+) [RHEA:33083]
Member: 5,8-dihydroxy-2-naphthoate synthase (EC 4.1.99.29). Genes: mqnD (NNJEOMEG_03757, A0A6V8LVW5)
  cyclic dehypoxanthinylfutalosinate = 1,4-dihydroxy-6-naphthoate + dihydroxyacetone [RHEA:33087]
Member: chorismate dehydratase (EC 4.2.1.151). Genes: mqnA (NNJEOMEG_03761, A0A6V8M098)
  chorismate = 3-[(1-carboxyvinyl)-oxy]benzoate + H2O [RHEA:40051]

Pathway: menaquinone biosynthesis (quinol/quinone metabolism) in Fundidesulfovibrio magnetotacticus.
